Pyruvate metabolism in [Clostridium] spiroforme (metagenomic species pangenome msp_0883)
Subsystem of Gut microbiome atlas model msp_0883, a genome-scale metabolic model of [Clostridium] spiroforme (metagenomic species pangenome msp_0883). It holds 13 reactions.
The model file names no subsystems; reactions are grouped by the subsystem or pathway that their identifiers have in BiGG, VMH, KEGG or MetaCyc, so a group may be only a fragment of its pathway.

- NAD + L-Malate <=> NADH + CO2 + Pyruvate in the cytosol. (S)-Malate:NADP+ oxidoreductase(oxaloacetate-decarboxylating) (EC 1.1.1.38, 1.1.1.39, 1.1.1.40, 4.1.1.3), no gene assigned.
- H2O + ATP + Pyruvate => Phosphate + AMP + Phosphoenolpyruvate + H+ in the cytosol. ATP:pyruvate,water phosphotransferase (EC 2.7.9.2), no gene assigned.
- PPi + AMP + Phosphoenolpyruvate => ATP + Phosphate + Pyruvate + H+ in the cytosol. ATP:pyruvate,orthophosphate phosphotransferase (EC 2.7.9.1), no gene assigned.
- CoA + Pyruvate => Acetyl-CoA + Formate in the cytosol. Acetyl-CoA:formate C-acetyltransferase (EC 2.3.1.54), no gene assigned.
- Acetyl-CoA + Propionate <=> Acetate + Propionyl-CoA in the cytosol. Acetyl-CoA:propanoate CoA-transferase (EC 2.8.3.1), no gene assigned.
- NADP + L-Malate <=> NADPH + CO2 + Pyruvate in the cytosol. (S)-Malate:NADP+ oxidoreductase(oxaloacetate-decarboxylating) (EC 1.1.1.38, 1.1.1.39, 1.1.1.40, 4.1.1.3), no gene assigned.
- NADH + Pyruvate + H+ => NAD + D-Lactate in the cytosol. (R)-Lactate:NAD+ oxidoreductase (EC 1.1.1.28), no gene assigned.
- H2O + CO2 + Phosphoenolpyruvate => Phosphate + Oxaloacetate + 2 H+ in the cytosol. Orthophosphate:oxaloacetate carboxyl-lyase (phosphorylating) (EC 4.1.1.31), no gene assigned.
- Oxaloacetate + H+ => CO2 + Pyruvate in the cytosol. Oxaloacetate carboxy-lyase (EC 4.1.1.3), no gene assigned.
- Phosphoenolpyruvate + NDP => Pyruvate + NTP in the cytosol. NTP:pyruvate O2-phosphotransferase (EC 2.7.1.40), no gene assigned.
- CoA + Acetyl adenylate => AMP + Acetyl-CoA in the cytosol. Acetyl adenylate:CoA ligase (AMP-forming) (EC 6.2.1.1), no gene assigned.
- PPi + Acetyl adenylate => ATP + Acetate + H+ in the cytosol. Acetate:CoA ligase (AMP-forming) (EC 6.2.1.1), no gene assigned.
- H2O + (R)-S-Lactoylglutathione => GSH + H+ + D-Lactate in the cytosol. S-(2-Hydroxyacyl)glutathione hydrolase (EC 3.1.2.6), no gene assigned.